Organism: Roseicyclus persicicus. Proteins placed by automatic annotation (unreviewed entries).

Sub-pathway: AMP from ADP
Step 1 of 1: adenylate kinase (EC 2.7.4.3). Genes: adk (HCU73_12430, A0A7X6GZU8), adk (HCU73_12825, A0A7X6H2C2)
  AMP + ATP = 2 ADP [RHEA:12973]

Sub-pathway: AMP from adenine
Step 1 of 1: adenine phosphoribosyltransferase (EC 2.4.2.7). Genes: apt (HCU73_03445, A0A7X6JVR3)
  AMP + diphosphate = 5-phospho-alpha-D-ribose 1-diphosphate + adenine [RHEA:16609]

Pathway: AMP biosynthesis via salvage pathway (purine metabolism) in Roseicyclus persicicus.
